Steroid biosynthesis - Eleginops maclovinus (Patagonian blennie)
KEGG pathway emac00100
Organism: Eleginops maclovinus (Patagonian blennie) (Eukaryotes > Animals > Fishes > other Teleostei)
Genes are placed on KEGG's reference pathway by orthology. The organism may not use every step.
Class: Metabolism > Lipid metabolism

[Cholesterol biosynthesis, FPP => cholesterol (module M00101, complete in this genome)]
1) trans,trans-Farnesyl diphosphate => Presqualene diphosphate. 2 trans,trans-Farnesyl diphosphate <=> Diphosphate + Presqualene diphosphate (R00702, EC 2.5.1.21). Catalysed by farnesyl-diphosphate farnesyltransferase: fdft1 (134876661).
2) Presqualene diphosphate => Squalene. Presqualene diphosphate + NADPH + H+ <=> Diphosphate + Squalene + NADP+ (R02872, EC 2.5.1.21). Catalysed by farnesyl-diphosphate farnesyltransferase: fdft1.
3) Squalene => (S)-2,3-Epoxysqualene. Squalene + Oxygen + [Reduced NADPH---hemoprotein reductase] <=> (S)-2,3-Epoxysqualene + [Oxidized NADPH---hemoprotein reductase] + H2O (R02874, EC 1.14.14.17). Catalysed by squalene monooxygenase: sqlea (134862461).
4) (S)-2,3-Epoxysqualene <=> Lanosterol (R03199, EC 5.4.99.7). Catalysed by lanosterol synthase: lss (134866806).
5) Lanosterol => 4,4-Dimethyl-5alpha-cholesta-8,14,24-trien-3beta-ol. Lanosterol + 3 [Reduced NADPH---hemoprotein reductase] + 3 Oxygen <=> 4,4-Dimethyl-5alpha-cholesta-8,14,24-trien-3beta-ol + Formate + 3 [Oxidized NADPH---hemoprotein reductase] + 4 H2O (R05640, EC 1.14.14.154). Catalysed by sterol 14alpha-demethylase: cyp51a1 (134874592).
6) 4,4-Dimethyl-5alpha-cholesta-8,14,24-trien-3beta-ol => 14-Demethyllanosterol. 14-Demethyllanosterol + NADP+ <=> 4,4-Dimethyl-5alpha-cholesta-8,14,24-trien-3beta-ol + NADPH + H+ (R05639, EC 1.3.1.70). Catalysed by Delta14-sterol reductase: tm7sf2 (134872405); Delta14-sterol reductase (lamin-B receptor): lbr (134876956).
7) 14-Demethyllanosterol => 4alpha-Methylzymosterol-4-carboxylate. 14-Demethyllanosterol + 6 Ferrocytochrome b5 + 3 Oxygen + 6 H+ <=> 4alpha-Methylzymosterol-4-carboxylate + 6 Ferricytochrome b5 + 4 H2O (R07509, EC 1.14.18.9). Catalysed by methylsterol monooxygenase: msmo1 (134864223).
8) 4alpha-Methylzymosterol-4-carboxylate => 3-Keto-4-methylzymosterol. 4alpha-Methylzymosterol-4-carboxylate + NADP+ <=> 3-Keto-4-methylzymosterol + NADPH + H+ + CO2 (R07494, EC 1.1.1.170). Catalysed by sterol-4alpha-carboxylate 3-dehydrogenase (decarboxylating): nsdhl (134859382).
9) 3-Keto-4-methylzymosterol => 4alpha-Methylzymosterol. 3-Keto-4-methylzymosterol + NADPH + H+ <=> 4alpha-Methylzymosterol + NADP+ (R07495, EC 1.1.1.270). Catalysed by 17beta-estradiol 17-dehydrogenase / 3beta-hydroxysteroid 3-dehydrogenase: hsd17b7 (134869139), 134865664.
10) 4alpha-Methylzymosterol => 4alpha-Carboxy-5alpha-cholesta-8,24-dien-3beta-ol. 4alpha-Methylzymosterol + 6 Ferrocytochrome b5 + 3 Oxygen + 6 H+ <=> 4alpha-Carboxy-5alpha-cholesta-8,24-dien-3beta-ol + 6 Ferricytochrome b5 + 4 H2O (R12403, EC 1.14.18.9). Catalysed by methylsterol monooxygenase: msmo1.
11) 4alpha-Carboxy-5alpha-cholesta-8,24-dien-3beta-ol => Zymosterone. 4alpha-Carboxy-5alpha-cholesta-8,24-dien-3beta-ol + NADP+ <=> Zymosterone + NADPH + H+ + CO2 (R12404, EC 1.1.1.170). Catalysed by sterol-4alpha-carboxylate 3-dehydrogenase (decarboxylating): nsdhl.
12) Zymosterone => Zymosterol. Zymosterone + NADPH + H+ <=> Zymosterol + NADP+ (R12405, EC 1.1.1.270). Catalysed by 17beta-estradiol 17-dehydrogenase / 3beta-hydroxysteroid 3-dehydrogenase: hsd17b7, 134865664.
13) Zymosterol <=> 5alpha-Cholest-8-en-3beta-ol. Zymosterol + NADPH + H+ <=> 5alpha-Cholest-8-en-3beta-ol + NADP+ (R07498, EC 1.3.1.72). Catalysed by Delta24-sterol reductase: dhcr24 (134869039).
14) 5alpha-Cholest-8-en-3beta-ol => Lathosterol. Lathosterol <=> 5alpha-Cholest-8-en-3beta-ol (R03353, EC 5.3.3.5). Catalysed by cholestenol Delta-isomerase: ebp (134869578).
15) Lathosterol => 7-Dehydrocholesterol. Lathosterol + 2 Ferrocytochrome b5 + Oxygen + 2 H+ <=> 7-Dehydrocholesterol + 2 Ferricytochrome b5 + 2 H2O (R07215, EC 1.14.19.20). Catalysed by Delta7-sterol 5-desaturase: sc5d (134872734), 134880240.
16) 7-Dehydrocholesterol => Cholesterol. Cholesterol + NAD+ <=> 7-Dehydrocholesterol + NADH + H+ (R01451, EC 1.3.1.21). Catalysed by 7-dehydrocholesterol reductase: dhcr7 (134863281). Alternatively: Cholesterol + NADP+ <=> 7-Dehydrocholesterol + NADPH + H+ (R01456, EC 1.3.1.21). Catalysed by 7-dehydrocholesterol reductase: dhcr7.

[Cholecalciferol biosynthesis (module M00103, complete in this genome)]
1) 7-Dehydrocholesterol => Vitamin D3. 7-Dehydrocholesterol + hn <=> Vitamin D3 (R03311). Non-enzymatic.
2) Vitamin D3 => Calcidiol. Calcidiol + [Oxidized NADPH---hemoprotein reductase] + H2O <=> Vitamin D3 + [Reduced NADPH---hemoprotein reductase] + Oxygen (R03611, EC 1.14.14.24). Catalysed by vitamin D 25-hydroxylase: cyp2r1 (134862709).
3) Calcidiol => Calcitriol. Calcidiol + 2 Reduced adrenal ferredoxin + 2 H+ + Oxygen <=> Calcitriol + Oxidized adrenal ferredoxin + H2O (R03610, EC 1.14.15.18). Catalysed by calcidiol 1-monooxygenase (25-hydroxyvitamin D3 1alpha-hydroxylase): cyp27b1 (134882379).

[Further reactions]
  Obtusifoliol => 4alpha-Methyl-5alpha-ergosta-8,14,24(28)-trien-3beta-ol. Obtusifoliol + 3 [Reduced NADPH---hemoprotein reductase] + 3 Oxygen <=> 4alpha-Methyl-5alpha-ergosta-8,14,24(28)-trien-3beta-ol + Formate + 3 [Oxidized NADPH---hemoprotein reductase] + 4 H2O (R05731, EC 1.14.14.154). Catalysed by sterol 14alpha-demethylase: cyp51a1.
  4alpha-Methyl-5alpha-ergosta-8,14,24(28)-trien-3beta-ol => 4alpha-Methylfecosterol. 4alpha-Methyl-5alpha-ergosta-8,14,24(28)-trien-3beta-ol + NADPH + H+ <=> 4alpha-Methylfecosterol + NADP+ (R07483, EC 1.3.1.70). Catalysed by Delta14-sterol reductase: tm7sf2.
  4alpha-Methylfecosterol <=> 24-Methylenelophenol (R07484, EC 5.3.3.5). Catalysed by cholestenol Delta-isomerase: ebp.
  Delta7-Avenasterol => 5-Dehydroavenasterol. Delta7-Avenasterol + 2 Ferrocytochrome b5 + Oxygen + 2 H+ <=> 5-Dehydroavenasterol + 2 Ferricytochrome b5 + 2 H2O (R07486, EC 1.14.19.20). Catalysed by Delta7-sterol 5-desaturase: sc5d, 134880240.
  5-Dehydroavenasterol <=> Isofucosterol (R07487, EC 1.3.1.21). Catalysed by 7-dehydrocholesterol reductase: dhcr7.
  Isofucosterol => beta-Sitosterol. Isofucosterol + NADPH + H+ <=> beta-Sitosterol + NADP+ (R07488, EC 1.3.1.-). Catalysed by Delta24-sterol reductase: dhcr24.
  Episterol => 5-Dehydroepisterol. Episterol + 2 Ferrocytochrome b5 + Oxygen + 2 H+ <=> 5-Dehydroepisterol + 2 Ferricytochrome b5 + 2 H2O (R07491, EC 1.14.19.20). Catalysed by Delta7-sterol 5-desaturase: sc5d, 134880240.
  5-Dehydroepisterol <=> 24-Methylenecholesterol (R07492, EC 1.3.1.21). Catalysed by 7-dehydrocholesterol reductase: dhcr7.
  24-Methylenecholesterol => Campesterol. 24-Methylenecholesterol + NADPH + H+ <=> Campesterol + NADP+ (R07493, EC 1.3.1.-). Catalysed by Delta24-sterol reductase: dhcr24.
  Episterol => 5,7,24(28)-Ergostatrienol. Episterol + 2 Ferrocytochrome b5 + Oxygen + 2 H+ <=> 5,7,24(28)-Ergostatrienol + 2 Ferricytochrome b5 + 2 H2O (R07505). Catalysed by Delta7-sterol 5-desaturase: sc5d, 134880240.
  24-Methylenecholesterol => 24-epi-Campesterol. 24-Methylenecholesterol + NADPH + H+ <=> 24-epi-Campesterol + NADP+ (R11096, EC 1.3.1.-). Catalysed by Delta24-sterol reductase: dhcr24.
  Lanosterol <=> 24,25-Dihydrolanosterol. Lanosterol + NADPH + H+ <=> 24,25-Dihydrolanosterol + NADP+ (R03689, EC 1.3.1.72). Catalysed by Delta24-sterol reductase: dhcr24.
  Lanosterol => 4,4-Dimethyl-5alpha-cholesta-8,14,24-trien-3beta-ol. Lanosterol + 6 Reduced ferredoxin + 6 H+ + 3 Oxygen <=> 4,4-Dimethyl-5alpha-cholesta-8,14,24-trien-3beta-ol + Formate + 6 Oxidized ferredoxin + 4 H2O (R12323, EC 1.14.15.36). Catalysed by sterol 14alpha-demethylase: cyp51a1.
  14-Demethyllanosterol <=> 4,4-Dimethyl-5alpha-cholesta-8-en-3beta-ol. 14-Demethyllanosterol + NADPH + H+ <=> 4,4-Dimethyl-5alpha-cholesta-8-en-3beta-ol + NADP+ (R07499, EC 1.3.1.72). Catalysed by Delta24-sterol reductase: dhcr24.
  Zymosterol <=> 5alpha-Cholesta-7,24-dien-3beta-ol (R04804, EC 5.3.3.5). Catalysed by cholestenol Delta-isomerase: ebp.
  7-Dehydrodesmosterol <=> 7-Dehydrocholesterol. 7-Dehydrodesmosterol + NADPH + H+ <=> 7-Dehydrocholesterol + NADP+ (R07507, EC 1.3.1.72). Catalysed by Delta24-sterol reductase: dhcr24.
  Lathosterol <=> 5alpha-Cholesta-7,24-dien-3beta-ol. Lathosterol + NADP+ <=> 5alpha-Cholesta-7,24-dien-3beta-ol + NADPH + H+ (R05703, EC 1.3.1.72). Catalysed by Delta24-sterol reductase: dhcr24.
  Cholesterol <=> Desmosterol. Cholesterol + NADP+ <=> Desmosterol + H+ + NADPH (R01457, EC 1.3.1.72). Catalysed by Delta24-sterol reductase: dhcr24.
  Cholesterol <=> Cholesterol ester. Acyl-CoA + Cholesterol <=> CoA + Cholesterol ester (R01461, EC 2.3.1.26). Catalysed by sterol O-acyltransferase: soat1 (134869785), soat2 (134883068).
  Cholesterol ester => Cholesterol. Cholesterol ester + H2O <=> Cholesterol + Fatty acid (R01462, EC 3.1.1.13). Catalysed by lysosomal acid lipase/cholesteryl ester hydrolase: lipf (134870837); bile salt-stimulated lipase: 134868550, 134868035, 134873743.
  Calcidiol => Secalciferol. Calcidiol + 2 Reduced adrenal ferredoxin + 2 H+ + Oxygen <=> Secalciferol + 2 Oxidized adrenal ferredoxin + H2O (R09516, EC 1.14.15.16). Catalysed by vitamin D3 24-hydroxylase: cyp24a1 (134883524).
  Calcitriol => Calcitetrol. Calcitriol + 2 Reduced adrenal ferredoxin + 2 H+ + Oxygen <=> Calcitetrol + 2 Oxidized adrenal ferredoxin + H2O (R09515, EC 1.14.15.16). Catalysed by vitamin D3 24-hydroxylase: cyp24a1.

[Compounds on the reference map, across all species]
Cholesterol; trans,trans-Farnesyl diphosphate; Squalene; (S)-2,3-Epoxysqualene; 7-Dehydrocholesterol; Lathosterol; Calcidiol; Calcitriol; Ergosterol; Lanosterol; beta-Sitosterol; Campesterol; Desmosterol; Cycloartenol; Obtusifoliol; Cycloeucalenol; Cholesterol ester; Presqualene diphosphate; 5alpha-Cholest-8-en-3beta-ol; Fecosterol; 4alpha-Methylzymosterol; 7-Dehydrodesmosterol; 14-Demethyllanosterol; 24,25-Dihydrolanosterol; Zymosterol; 5alpha-Cholesta-7,24-dien-3beta-ol; Ergosta-5,7,22,24(28)-tetraen-3beta-ol; Vitamin D2; Stigmasterol; Vitamin D3; Secalciferol; Brassicasterol; Isofucosterol; 24-Methylidenecycloartanol; 4,4-Dimethyl-5alpha-cholesta-8,14,24-trien-3beta-ol; 4alpha-Methyl-5alpha-ergosta-8,14,24(28)-trien-3beta-ol; 24-Methylenelophenol; 24-Ethylidenelophenol; 4alpha-Methylfecosterol; Episterol; 5-Dehydroepisterol; 24-Methylenecholesterol; Delta7-Avenasterol; 5-Dehydroavenasterol; 4alpha-Methylzymosterol-4-carboxylate; 3-Keto-4-methylzymosterol; 4,4-Dimethyl-5alpha-cholesta-8-en-3beta-ol; Calcitetrol; 24-epi-Campesterol; 4alpha-Carboxy-5alpha-cholesta-8,24-dien-3beta-ol; 3beta-Hydroxy-4beta,14alpha-dimethyl-9beta,19-cyclo-5alpha-ergost-24(24(1))-en-4alpha-carboxylate; 3beta-Hydroxyergosta-7,24(24(1))-dien-4alpha-carboxylate; 4alpha-Carboxy-stigmasta-7,24(24(1))-dien-3beta-ol; Cycloeucalenone; Episterone; Avenastenone; Zymosterone

[Modules complete in this genome]
  Cholecalciferol biosynthesis (M00103)
  Cholesterol biosynthesis, FPP => cholesterol (M00101)

[Related pathways]
  Primary bile acid biosynthesis; Steroid hormone biosynthesis; Terpenoid backbone biosynthesis
